L-lysine degradation via saccharopine pathway in Fusarium floridanum

Class: Amino-acid degradation. Proteins placed by automatic annotation (unreviewed entries).

Other members. Genes: CEP51_005495 (A0A428RWP4), CEP51_002802 (A0A428S9D3)
